One subsystem of 16bestgem Pythium ultimum, a genome-scale metabolic model of Globisporangium ultimum: 3 reactions and 10 genes.

reaction | equation | compartment | EC | gene rule | PMID
D-myo-Inositol-1,4,5-trisphosphate 5-phosphohydrolase | H2O + D-myo-inositol (1,4,5)-trisphosphate → D-myo-inositol (1,4)-bisphosphate + phosphate | cytosol | - | (PYU1_T012324) or (PYU1_T010001) or (PYU1_T012105) or (PYU1_T000213) or (PYU1_T007330) or (PYU1_T003952) | -
inositol-1,4-bisphosphate 1-phosphatase | D-myo-inositol (1,4)-bisphosphate + H2O → phosphate + 1D-myo-inositol 4-monophosphate | cytosol | - | PYU1_T004834 | -
myo-Inositol 4-phosphate phosphahydrolase | 1D-myo-inositol 4-monophosphate + H2O → myo-inositol + phosphate | cytosol | - | (PYU1_T004834) or (PYU1_T013125) or (PYU1_T011183) or (PYU1_T013126) | -

Subsystem: D-myo-inositol (1,4,5)-trisphosphate degradation